One subsystem of EMBL GEMs Desnuesiella massiliensis mt10, a genome-scale metabolic model of Desnuesiella massiliensis mt10: 17 reactions and 9 genes.
The model file names no subsystems; reactions are grouped by the subsystem or pathway that their identifiers have in BiGG, VMH, KEGG or MetaCyc, so a group may be only a fragment of its pathway.

1. Acetylornithine deacetylase, EC 3.5.1.14, 3.5.1.16
   N2-Acetyl-L-ornithine + H2O -> Acetate + L Ornithine  (cytosol)
   Genes: WP_055667762.1

2. N6 acetyl LL 2 6 diaminoheptanedioate amidohydrolase
   H2O + N6 Acetyl LL 2 6 diaminopimelate <-> LL-2,6-Diaminoheptanedioate + Acetate  (cytosol)

3. Ornithine transaminase, EC 2.6.1.13
   2-Oxoglutarate + L Ornithine -> L-Glutamate + L-Glutamate 5-semialdehyde  (cytosol)

4. Acetyl L L diaminopimelate aminotransferase
   L-Glutamate + N Acetyl L 2 amino 6 oxopimelate -> 2-Oxoglutarate + N6 Acetyl LL 2 6 diaminopimelate  (cytosol)
   Genes: WP_055667584.1

5. Ornithine transacetylase, EC 2.3.1.35
   N2-Acetyl-L-ornithine + L-Glutamate <-> N-Acetyl-L-glutamate + L Ornithine  (cytosol)

6. Tetrahydrodipicolinate acetyltransferase, EC 2.3.1.-, 2.3.1.89
   Acetyl-CoA + H2O + 2,3,4,5-Tetrahydrodipicolinate -> CoA + N Acetyl L 2 amino 6 oxopimelate  (cytosol)
   Genes: WP_055668132.1

7. Arginase, EC 3.5.3.1
   L-Arginine + H2O -> Urea + L Ornithine  (cytosol)
   Genes: WP_055669051.1

8. D alanyl aminopeptidase, EC 3.4.13.22
   D-Alanyl-D-alanine + H2O -> 2 D-Alanine  (extracellular space)
   Genes: WP_055666234.1

9. Dihydroxy acid dehydratase  2 3 dihydroxy 3 methylpentanoate
   (R)-2,3-Dihydroxy-3-methylpentanoate -> H2O + R 2 Oxo 3 methylpentanoate  (cytosol)
   Genes: WP_055666099.1

10. Isoleucine dehydrogenase, EC 1.4.1.20, 1.4.1.9
   H2O + L-Isoleucine + NAD+ <-> H+ + NADH + Ammonium + R 2 Oxo 3 methylpentanoate  (cytosol)

11. Imidazolonepropionase, EC 3.5.2, 3.5.2.7
   H2O + 4-Imidazolone-5-propanoate -> N-Formimidoyl-L-glutamate  (cytosol)
   Genes: WP_055665579.1

12. 5 deoxyribos 5 ylhomocysteinase, EC 4.4.1.21
   H2O + S-Ribosyl-L-homocysteine -> L-Homocysteine + D-Ribose  (cytosol)

13. O succinylhomoserine lyase  methanethiol, EC 4.2.99.9
   O-Succinyl-L-homoserine + Methanethiol -> H+ + L-Methionine + Succinate  (cytosol)

14. L methionine R oxide  H2O2
   Hydrogen peroxide + L-Methionine -> H2O + L methionine R oxide  (cytosol)
   Genes: WP_055668355.1

15. L methionine R oxide reductase  trdrd
   Reduced thioredoxin + L methionine R oxide -> H2O + L-Methionine + Oxidized thioredoxin  (cytosol)
   Genes: WP_055668355.1

16. L methionine S oxide reductase  H2O2
   Hydrogen peroxide + L-Methionine -> H2O + L Methionine S oxide  (cytosol)
   Genes: WP_055669531.1

17. L methionine S oxide reductase  trdrd, EC 1.8.4.13, 1.8.4.14
   Reduced thioredoxin + L Methionine S oxide -> H2O + L-Methionine + Oxidized thioredoxin  (cytosol)
   Genes: WP_055669531.1

Genes: WP_055667762.1, WP_055668132.1, WP_055667584.1, WP_055669051.1, WP_055666234.1, WP_055666099.1, WP_055665579.1, WP_055668355.1, WP_055669531.1

Subsystem: Amino acids and related molecules